Pentose and glucuronate interconversions in unclassified Lachnospiraceae (metagenomic species pangenome msp_0816c)
Subsystem of Gut microbiome atlas model msp_0816c, a genome-scale metabolic model of unclassified Lachnospiraceae (metagenomic species pangenome msp_0816c). It holds 13 reactions.
The model file names no subsystems; reactions are grouped by the subsystem or pathway that their identifiers have in BiGG, VMH, KEGG or MetaCyc, so a group may be only a fragment of its pathway.

- H2O + NADP + 2,5-Dioxopentanoate => NADPH + 2-Oxoglutarate + 2 H+ in the cytosol. 2,5-dioxopentanoate:NADP+ 5-oxidoreductase (EC 1.2.1.26), no gene assigned.
- NAD + Xylose <=> NADH + H+ + D-Xylonolactone in the cytosol. D-xylose:NAD+ 1-oxidoreductase (EC 1.1.1.175, 1.1.1.121), no gene assigned.
- NADP + Xylose <=> NADPH + H+ + D-Xylonolactone in the cytosol. D-xylose:NADP+ 1-oxidoreductase (EC 1.1.1.179), no gene assigned.
- ATP + D-Ribulose => ADP + D-Ribulose5-phosphate in the cytosol. ATP:D-ribulose 5-phosphotransferase (EC 2.7.1.16, 2.7.1.47), no gene assigned.
- ATP + D-Lyxulose => ADP + D-Xylulose5-phosphate in the cytosol. ATP:D-xylulose 5-phosphotransferase (EC 2.7.1.17), no gene assigned.
- L-ribulose-5-phosphate <=> D-Xylulose5-phosphate in the cytosol. L-ribulose-5-phosphate 4-epimerase (EC 5.1.3.4), no gene assigned.
- L-Arabinose <=> L-Ribulose in the cytosol. L-Arabinose ketol-isomerase (EC 5.3.1.4), no gene assigned.
- ATP + L-Ribulose => ADP + L-ribulose-5-phosphate in the cytosol. ATP:L-ribulose 5-phosphotransferase (EC 2.7.1.16), no gene assigned.
- D-Lyxulose <=> D-Lyxose in the cytosol. D-Lyxose ketol-isomerase (EC 5.3.1.15), no gene assigned.
- ATP + L-Lyxulose <=> ADP + L-Xylulose 1-phosphate in the cytosol. ATP:L-rhamnulose 1-phosphotransferase (EC 2.7.1.5), no gene assigned.
- L-Xylulose 1-phosphate => Glycerone-phosphate + Glycolaldehyde in the cytosol. L-Xylulose 1-phosphate lactaldehyde-lyase (EC 4.1.2.19), no gene assigned.
- UDPglucuronate + ROH <=> UDP + Glucuronide in the cytosol. UDPglucuronate beta-D-glucuronosyltransferase (acceptor-unspecific) (EC 2.4.1.17), no gene assigned.
- H2O + Glucuronide => Alcohol + Glucuronate in the cytosol. beta-D-Glucuronoside glucuronosohydrolase (EC 3.2.1.31), no gene assigned.